MapMan bin: Coenzyme metabolism > prenylquinone biosynthesis > 4-hydroxybenzoate biosynthesis
Species: Oryza sativa ssp. japonica
Database: MapMan bin assignment (PLAZA 5.0)
Identifier: 7.8.1
Parent bin: Coenzyme metabolism > prenylquinone biosynthesis
Child terms with annotated genes: Coenzyme metabolism > prenylquinone biosynthesis > 4-hydroxybenzoate biosynthesis > p-coumarate:CoA ligase (4CL) (5)

Coenzyme metabolism > prenylquinone biosynthesis > 4-hydroxybenzoate biosynthesis > p-coumarate:CoA ligase (4CL) (5):
LOC4328485, LOC4330407, LOC4341718, LOC4345054, LOC4345717
